One subsystem of EMBL GEMs Stappia indica SBBC 49, a genome-scale metabolic model of Stappia indica SBBC 49: 4 reactions and 3 genes.
The model file names no subsystems; reactions are grouped by the subsystem or pathway that their identifiers have in BiGG, VMH, KEGG or MetaCyc, so a group may be only a fragment of its pathway.

1. Adenylate kinase (d form)
   DAMP + DATP <-> 2 DADP  (cytosol)
   Genes: WP_067216472.1

2. Adenylate kinase
   CMP + CTP <-> 2 CDP  (cytosol)
   Genes: WP_067216472.1

3. Adenylate kinase
   CTP + DCMP <-> CDP + DCDP  (cytosol)
   Genes: WP_067216472.1

4. Sulfate adenylyltransferase, EC 2.7.7.4
   ATP + H+ + Sulfate -> Adenosine 5'-phosphosulfate + Diphosphate  (cytosol)
   Genes: WP_067222249.1 and WP_067222250.1

Subsystem: Nucleotides